Peptidoglycan recycling in Rubellimicrobium mesophilum DSM 19309

Class: Cell wall biogenesis. Proteins placed by automatic annotation (unreviewed entries).

Member: anhydro-N-acetylmuramic acid kinase (EC 2.7.1.170). Genes: anmK (Rumeso_01709, A0A017HQU1)
  1,6-anhydro-N-acetyl-beta-muramate + ATP + H2O = N-acetyl-D-muramate 6-phosphate + ADP + H(+) [RHEA:24952]
